# Citrate cycle (TCA cycle) - Mesitornis unicolor (brown roatelo)
KEGG pathway mui00020
Organism: Mesitornis unicolor (brown roatelo) (Eukaryotes > Animals > Birds > other Neoaves)
Projected from a reference pathway through KEGG orthologs, so not all of it need apply to this organism.
Class: Metabolism > Carbohydrate metabolism

The citrate cycle (TCA cycle, Krebs cycle) is an important aerobic pathway for the final steps of the oxidation of carbohydrates and fatty acids. The cycle starts with acetyl-CoA, the activated form of acetate, derived from glycolysis and pyruvate oxidation for carbohydrates and from beta oxidation of fatty acids. The two-carbon acetyl group in acetyl-CoA is transferred to the four-carbon compound of oxaloacetate to form the six-carbon compound of citrate. In a series of reactions two carbons in citrate are oxidized to CO2 and the reaction pathway supplies NADH for use in the oxidative phosphorylation and other metabolic processes. The pathway also supplies important precursor metabolites including 2-oxoglutarate. At the end of the cycle the remaining four-carbon part is transformed back to oxaloacetate. According to the genome sequence data, many organisms seem to lack genes for the full cycle, but contain genes for specific segments.

Pyruvate oxidation, pyruvate => acetyl-CoA (module M00307, complete in this genome):
1) Pyruvate + Thiamin diphosphate => 2-(alpha-Hydroxyethyl)thiamine diphosphate. Pyruvate + Thiamin diphosphate <=> 2-(alpha-Hydroxyethyl)thiamine diphosphate + CO2 (R00014, EC 1.2.4.1). Catalysed by pyruvate dehydrogenase E1 component subunit alpha: 104533796; pyruvate dehydrogenase E1 component subunit beta: PDHB (104548023).
2) 2-(alpha-Hydroxyethyl)thiamine diphosphate + Enzyme N6-(lipoyl)lysine <=> [Dihydrolipoyllysine-residue acetyltransferase] S-acetyldihydrolipoyllysine + Thiamin diphosphate (R03270, EC 1.2.4.1). Catalysed by pyruvate dehydrogenase E1 component subunit alpha: 104533796; pyruvate dehydrogenase E1 component subunit beta: PDHB.
3) [Dihydrolipoyllysine-residue acetyltransferase] S-acetyldihydrolipoyllysine <=> Acetyl-CoA + Enzyme N6-(dihydrolipoyl)lysine. Acetyl-CoA + Enzyme N6-(dihydrolipoyl)lysine <=> CoA + [Dihydrolipoyllysine-residue acetyltransferase] S-acetyldihydrolipoyllysine (R02569, EC 2.3.1.12). Catalysed by pyruvate dehydrogenase E2 component (dihydrolipoyllysine-residue acetyltransferase): DLAT (104544301).
Alternative to steps 1-3: Pyruvate => Acetyl-CoA. Pyruvate + CoA + NAD+ <=> Acetyl-CoA + CO2 + NADH + H+ (R00209, EC 1.2.1.104). Catalysed by pyruvate dehydrogenase E1 component subunit alpha: 104533796; pyruvate dehydrogenase E1 component subunit beta: PDHB; dihydrolipoyl dehydrogenase: DLD (104542152); pyruvate dehydrogenase E2 component (dihydrolipoyllysine-residue acetyltransferase): DLAT.
4) Enzyme N6-(dihydrolipoyl)lysine <=> Enzyme N6-(lipoyl)lysine. Enzyme N6-(dihydrolipoyl)lysine + NAD+ <=> Enzyme N6-(lipoyl)lysine + NADH + H+ (R07618, EC 1.8.1.4). Catalysed by dihydrolipoyl dehydrogenase: DLD.

Citrate cycle (TCA cycle, Krebs cycle) (module M00009, partly present):
1) Acetyl-CoA + Oxaloacetate <=> Citrate. Reaction R00351. No gene is listed for this step.
2) Citrate <=> Isocitrate. Citrate <=> cis-Aconitate + H2O (R01325, EC 4.2.1.3). Catalysed by aconitate hydratase: ACO1 (104536545), ACO2 (104539483). Then: Isocitrate <=> cis-Aconitate + H2O (R01900, EC 4.2.1.3). Catalysed by aconitate hydratase: ACO1, ACO2. Alternatively: Citrate <=> Isocitrate (R01324, EC 4.2.1.3). Catalysed by aconitate hydratase: ACO1, ACO2.
3) Isocitrate => 2-Oxoglutarate. Isocitrate + NADP+ <=> Oxalosuccinate + NADPH + H+ (R01899, EC 1.1.1.42). Catalysed by isocitrate dehydrogenase: IDH1 (104545219). Then: Oxalosuccinate <=> 2-Oxoglutarate + CO2 (R00268, EC 1.1.1.42). Catalysed by isocitrate dehydrogenase: IDH1. Alternatively: Isocitrate + NADP+ <=> 2-Oxoglutarate + CO2 + NADPH + H+ (R00267, EC 1.1.1.42). Catalysed by isocitrate dehydrogenase: IDH1. Alternatively: Isocitrate + NAD+ <=> 2-Oxoglutarate + CO2 + NADH + H+ (R00709, EC 1.1.1.41). Catalysed by isocitrate dehydrogenase (NAD+): IDH3A (104534112), 104540882.
4) 2-Oxoglutarate + Enzyme N6-(lipoyl)lysine => [Dihydrolipoyllysine-residue succinyltransferase] S-succinyldihydrolipoyllysine. 2-Oxoglutarate + Thiamin diphosphate <=> 3-Carboxy-1-hydroxypropyl-ThPP + CO2 (R00621, EC 1.2.4.2). Catalysed by 2-oxoglutarate dehydrogenase E1 component: 104536406. Then: 3-Carboxy-1-hydroxypropyl-ThPP + Enzyme N6-(lipoyl)lysine <=> [Dihydrolipoyllysine-residue succinyltransferase] S-succinyldihydrolipoyllysine + Thiamin diphosphate (R03316, EC 1.2.4.2). Catalysed by 2-oxoglutarate dehydrogenase E1 component: 104536406. Alternatively: 2-Oxoglutarate + Enzyme N6-(lipoyl)lysine <=> [Dihydrolipoyllysine-residue succinyltransferase] S-succinyldihydrolipoyllysine + CO2 (R01700, EC 1.2.4.2). Catalysed by 2-oxoglutarate dehydrogenase E1 component: 104536406.
5) [Dihydrolipoyllysine-residue succinyltransferase] S-succinyldihydrolipoyllysine <=> Succinyl-CoA + Enzyme N6-(dihydrolipoyl)lysine. Succinyl-CoA + Enzyme N6-(dihydrolipoyl)lysine <=> CoA + [Dihydrolipoyllysine-residue succinyltransferase] S-succinyldihydrolipoyllysine (R02570, EC 2.3.1.61). Catalysed by 2-oxoglutarate dehydrogenase E2 component (dihydrolipoamide succinyltransferase): DLST (104534400).
6) Enzyme N6-(dihydrolipoyl)lysine <=> Enzyme N6-(lipoyl)lysine. Reaction R07618 (DLD), as in step 4 of module M00307.
7) Succinyl-CoA <=> Succinate. GTP + Succinate + CoA <=> GDP + Orthophosphate + Succinyl-CoA (R00432, EC 6.2.1.4). Catalysed by succinyl-CoA synthetase alpha subunit: SUCLG1 (104548706); succinyl-CoA synthetase beta subunit: SUCLA2 (104544152), SUCLG2 (104547042). Alternatively: ITP + Succinate + CoA <=> IDP + Orthophosphate + Succinyl-CoA (R00727, EC 6.2.1.4). Catalysed by succinyl-CoA synthetase alpha subunit: SUCLG1; succinyl-CoA synthetase beta subunit: SUCLA2, SUCLG2.
8) Succinate <=> Fumarate. Quinone + Succinate <=> Hydroquinone + Fumarate (R02164, EC 1.3.5.1). Catalysed by succinate dehydrogenase (ubiquinone) flavoprotein subunit: SDHA (104541644); succinate dehydrogenase (ubiquinone) iron-sulfur subunit: SDHB (104537325); succinate dehydrogenase (ubiquinone) membrane anchor subunit: SDHD (104546622).
9) Fumarate <=> (S)-Malate. (S)-Malate <=> Fumarate + H2O (R01082, EC 4.2.1.2). Catalysed by fumarate hydratase, class II: FH (104540232).
10) (S)-Malate <=> Oxaloacetate. (S)-Malate + NAD+ <=> Oxaloacetate + NADH + H+ (R00342, EC 1.1.1.37). Catalysed by malate dehydrogenase: MDH1 (104542316); malate dehydrogenase: MDH2 (104546475).

Further reactions:
Acetyl-CoA + Oxaloacetate <=> Citrate. ATP + Citrate + CoA <=> ADP + Orthophosphate + Acetyl-CoA + Oxaloacetate (R00352, EC 2.3.3.8). Catalysed by ATP citrate (pro-S)-lyase: ACLY (104540043).
Oxaloacetate => Phosphoenolpyruvate. GTP + Oxaloacetate <=> GDP + Phosphoenolpyruvate + CO2 (R00431, EC 4.1.1.32). Catalysed by phosphoenolpyruvate carboxykinase (GTP): PCK1 (104541428).
Oxaloacetate => Phosphoenolpyruvate. ITP + Oxaloacetate <=> IDP + Phosphoenolpyruvate + CO2 (R00726, EC 4.1.1.32). Catalysed by phosphoenolpyruvate carboxykinase (GTP): PCK1.

Compounds on the reference map, across all species:
Pyruvate; Acetyl-CoA; 2-Oxoglutarate; Oxaloacetate; Succinate; Thiamin diphosphate; Phosphoenolpyruvate; Succinyl-CoA; Fumarate; (S)-Malate; Citrate; Isocitrate; cis-Aconitate; 2-(alpha-Hydroxyethyl)thiamine diphosphate; Oxalosuccinate; 3-Carboxy-1-hydroxypropyl-ThPP; Enzyme N6-(lipoyl)lysine; Enzyme N6-(dihydrolipoyl)lysine; [Dihydrolipoyllysine-residue succinyltransferase] S-succinyldihydrolipoyllysine; [Dihydrolipoyllysine-residue acetyltransferase] S-acetyldihydrolipoyllysine

Modules complete in this genome:
Gluconeogenesis, oxaloacetate => fructose-6P (M00003)
Pyruvate oxidation, pyruvate => acetyl-CoA (M00307)

Related pathways:
Glycolysis / Gluconeogenesis; Ascorbate and aldarate metabolism; Fatty acid biosynthesis; Fatty acid elongation; Fatty acid degradation; Oxidative phosphorylation; Arginine biosynthesis; Alanine, aspartate and glutamate metabolism; Valine, leucine and isoleucine degradation; Tyrosine metabolism; D-Amino acid metabolism; Glyoxylate and dicarboxylate metabolism
